# Multi-process regulation > SnRK1-kinase regulatory system > SnRK1 protein kinase complex > regulatory subunit beta

Organism: Avicennia marina
Source: MapMan bin assignment (PLAZA 5.0)

Genes assigned to this bin (5):
MSTRG.16051, MSTRG.18681, MSTRG.21101, MSTRG.21329, MSTRG.7133

Identifier: 27.3.1.2
Parent bin: Multi-process regulation > SnRK1-kinase regulatory system > SnRK1 protein kinase complex
